Organism: Clostridium taeniosporum. Proteins placed by automatic annotation (unreviewed entries).

Sub-pathway: glutathione from L-cysteine and L-glutamate
Step 1 of 2: glutamate--cysteine ligase (EC 6.3.2.2); glutathione synthase (EC 6.3.2.3). Genes: gshAB (BGI42_07065, A0A1D7XJI3)
  L-cysteine + L-glutamate + ATP = gamma-L-glutamyl-L-cysteine + ADP + phosphate + H(+) [RHEA:13285]
  gamma-L-glutamyl-L-cysteine + glycine + ATP = glutathione + ADP + phosphate + H(+) [RHEA:13557]

Pathway: glutathione biosynthesis (sulfur metabolism) in Clostridium taeniosporum.
